One subsystem of EMBL GEMs Chryseobacterium piscicola DSM 21068, a genome-scale metabolic model of Chryseobacterium piscicola DSM 21068: 4 reactions and 5 genes.
The model file names no subsystems; reactions are grouped by the subsystem or pathway that their identifiers have in BiGG, VMH, KEGG or MetaCyc, so a group may be only a fragment of its pathway.

reaction | equation | compartment | EC | gene rule | PMID
Methylglyoxal synthase | Dihydroxyacetone phosphate → Methylglyoxal + Phosphate | cytosol | 4.2.3.3 | WP_076450538.1 (can also be spontaneous) | -
Aldose reductase (methylglyoxal) | H+ + Methylglyoxal + Nicotinamide adenine dinucleotide phosphate - reduced → Acetol + Nicotinamide adenine dinucleotide phosphate | cytosol | 1.1.1.- | WP_076450919.1 | -
Lactoylglutathione lyase | Reduced glutathione + Methylglyoxal → (R)-S-Lactoylglutathione | cytosol | 4.4.1.5 | WP_076450445.1 | -
Hydroxyacylglutathione hydrolase | H2O + (R)-S-Lactoylglutathione → Reduced glutathione + H+ + D-Lactate | cytosol | 3.1.2.6 | WP_076450966.1 or WP_076451690.1 | -

Subsystem: Methylglyoxal Metabolism